Cholesterol biosynthesis II (via 24,25-dihydrolanosterol)

Organism: Oryza longistaminata
Source: Plant Reactome R-OLO-1119286; GO: obsolete cholesterol biosynthetic process via 24,25-dihydrolanosterol (GO:0033488)

Inferred computationally, by protein orthology, from the curated rice pathway; names of forms and residue numbers follow that pathway's proteins.

Part of: Fatty acid and lipid metabolism

Steps in order:

Step 1: 4,4-dimethyl-5alpha-cholesta-8-en-3-beta-ol+O2+NAD(P)H->4alpha-hydroxymethyl-4beta-methyl-5alpha-cholesta-8-en-3beta-ol+H2O+NAD(P)+
Reaction: 4,4-dimethyl-5alpha-cholesta-8-en-3-beta-ol + O2 + NAD(P)H -> 4alpha-hydroxymethyl-4beta-methyl-5alpha-cholesta-8-en-3beta-ol + H2O + NAD(P)+
Takes place in: cytosol
Enzyme or catalyst: Methylsterol monooxygenase, C-4 methylsterol oxidase activity (EC 1.14.18.9)
Where:
  NAD(P)H = any of NADH, NADPH
  NAD(P)+ = any of NAD+, NADP+
  Methylsterol monooxygenase = any of KN539814.1_FG007, KN538898.1_FG010
Next: step 2

Step 2: 4alpha-hydroxymethyl-4beta-methyl-5alpha-cholesta-8-en-3beta-ol+O2+NAD(P)H->4alpha-formyl-4beta-methyl-5alpha-cholesta-8-en-3beta-ol+H2O+NAD(P)+
Reaction: 4alpha-hydroxymethyl-4beta-methyl-5alpha-cholesta-8-en-3beta-ol + O2 + NAD(P)H -> 4alpha-formyl-4beta-methyl-5alpha-cholesta-8-en-3beta-ol + H2O + NAD(P)+
Takes place in: cytosol
Enzyme or catalyst: Methylsterol monooxygenase, C-4 methylsterol oxidase activity (EC 1.14.18.9)
Next: step 3

Step 3: 4alpha-formyl-4beta-methyl-5alpha-cholesta-8-en-3beta-ol+O2+NAD(P)H->4alpha-carboxy-4beta-methyl-5alpha-cholesta-8-en-3beta-ol+H2O+NAD(P)+
Reaction: 4alpha-formyl-4beta-methyl-5alpha-cholesta-8-en-3beta-ol + O2 + NAD(P)H -> 4alpha-carboxy-4beta-methyl-5alpha-cholesta-8-en-3beta-ol + H2O + NAD(P)+
Takes place in: cytosol
Enzyme or catalyst: Methylsterol monooxygenase, C-4 methylsterol oxidase activity (EC 1.14.18.9)

Step 4: 4alpha-methyl-cholesta-8-enol+O2+NAD(P)H->4alpha-hydroxymethyl-5alpha-cholesta-8-en-3beta-ol+H2O+NAD(P)+
Reaction: 4alpha-methyl-cholesta-8-enol + O2 + NAD(P)H -> 4alpha-hydroxymethyl-5alpha-cholesta-8-en-3beta-ol + H2O + NAD(P)+
Takes place in: cytosol
Enzyme or catalyst: Methylsterol monooxygenase, C-4 methylsterol oxidase activity (EC 1.14.18.9)
Next: step 5

Step 5: 4alpha-hydroxymethyl-5alpha-cholesta-8-en-3beta-ol+O2+NAD(P)H->4alpha-formyl-5alpha-cholesta-8-en-3beta-ol+H2O+NAD(P)+
Reaction: 4alpha-hydroxymethyl-5alpha-cholesta-8-en-3beta-ol + O2 + NAD(P)H -> 4alpha-formyl-5alpha-cholesta-8-en-3beta-ol + H2O + NAD(P)+
Takes place in: cytosol
Enzyme or catalyst: Methylsterol monooxygenase, C-4 methylsterol oxidase activity (EC 1.14.18.9)
Next: step 6

Step 6: 4alpha-formyl-5alpha-cholesta-8-en-3beta-ol+O2+NAD(P)H->4alpha-carboxy-5alpha-cholesta-8-en-3beta-ol+H2O+NAD(P)+
Reaction: 4alpha-formyl-5alpha-cholesta-8-en-3beta-ol + O2 + NAD(P)H -> 4alpha-carboxy-5alpha-cholesta-8-en-3beta-ol + H2O + NAD(P)+
Takes place in: cytosol
Enzyme or catalyst: Methylsterol monooxygenase, C-4 methylsterol oxidase activity (EC 1.14.18.9)

Step 7: Farnesyl-diphosphate farnesyltransferase
Reaction: FAPP -> PPi + PSQPP
Takes place in: cytosol
Enzyme or catalyst: KN539392.1_FG014, obsolete farnesyl-diphosphate farnesyltransferase activity (EC 2.5.1.21)
Where:
  FAPP = 2-trans,6-trans-farnesyl diphosphate(3-)
  PSQPP = presqualene diphosphate
Next: step 8

Step 8: presqualene diphosphate+NAD(P)H->squalene+NAD(P)++diphosphate
Reaction: PSQPP + NAD(P)H -> SQNE + NAD(P)+ + PPi
Takes place in: cytosol
Enzyme or catalyst: KN539392.1_FG014, obsolete farnesyl-diphosphate farnesyltransferase activity (EC 2.5.1.21)
Where:
  SQNE = squalene

Genes (3): KN538898.1_FG010, KN539392.1_FG014, KN539814.1_FG007